Pathway: Pinene, camphor and geraniol degradation - Streptomyces halobius
KEGG pathway shau00907
Organism: Streptomyces halobius (Prokaryotes > Bacteria > Actinomycetota > Streptomyces)
The steps and any description are KEGG's general ones. This genome's genes are matched to them by orthology.
Only part of this genome's gene assignments is listed here.
Class: Metabolism > Metabolism of terpenoids and polyketides

Reactions:
3-Hydroxy-3-(4-methylpent-3-en-1-yl)glutaryl-CoA => 7-Methyl-3-oxo-6-octenoyl-CoA. 3-Hydroxy-3-(4-methylpent-3-en-1-yl)glutaryl-CoA <=> 7-Methyl-3-oxo-6-octenoyl-CoA + Acetate (R08090, EC 4.1.3.4). Catalysed by hydroxymethylglutaryl-CoA lyase: K9S39_28665.
7-Methyl-3-oxo-6-octenoyl-CoA => 5-Methylhex-4-enoyl-CoA. 7-Methyl-3-oxo-6-octenoyl-CoA + CoA <=> 5-Methylhex-4-enoyl-CoA + Acetyl-CoA (R08091, EC 2.3.1.16). Catalysed by acetyl-CoA acyltransferase: K9S39_08230, K9S39_12655, K9S39_31380.
(2E)-5-Methylhexa-2,4-dienoyl-CoA => 3-Hydroxy-5-methylhex-4-enoyl-CoA. (2E)-5-Methylhexa-2,4-dienoyl-CoA + H2O <=> 3-Hydroxy-5-methylhex-4-enoyl-CoA (R08093, EC 4.2.1.17). Catalysed by enoyl-CoA hydratase: K9S39_15235; 3-hydroxyacyl-CoA dehydrogenase / enoyl-CoA hydratase / 3-hydroxybutyryl-CoA epimerase: K9S39_08120.
3-Hydroxy-5-methylhex-4-enoyl-CoA => 5-Methyl-3-oxo-4-hexenoyl-CoA. 3-Hydroxy-5-methylhex-4-enoyl-CoA + NAD+ <=> 5-Methyl-3-oxo-4-hexenoyl-CoA + NADH + H+ (R08094, EC 1.1.1.35). Catalysed by 3-hydroxyacyl-CoA dehydrogenase / enoyl-CoA hydratase / 3-hydroxybutyryl-CoA epimerase: K9S39_08120.
5-Methyl-3-oxo-4-hexenoyl-CoA => 3-Methylcrotonyl-CoA. 5-Methyl-3-oxo-4-hexenoyl-CoA + CoA <=> 3-Methylcrotonyl-CoA + Acetyl-CoA (R08095, EC 2.3.1.16). Catalysed by acetyl-CoA acyltransferase: K9S39_08230, K9S39_12655, K9S39_31380.
cis-2-Methyl-5-isopropylhexa-2,5-dienoyl-CoA => 3-Hydroxy-2,6-dimethyl-5-methylene-heptanoyl-CoA. cis-2-Methyl-5-isopropylhexa-2,5-dienoyl-CoA + H2O <=> 3-Hydroxy-2,6-dimethyl-5-methylene-heptanoyl-CoA (R06411, EC 4.2.1.17). Catalysed by enoyl-CoA hydratase: K9S39_15235; 3-hydroxyacyl-CoA dehydrogenase / enoyl-CoA hydratase / 3-hydroxybutyryl-CoA epimerase: K9S39_08120.
trans-2-Methyl-5-isopropylhexa-2,5-dienoyl-CoA => 3-Hydroxy-2,6-dimethyl-5-methylene-heptanoyl-CoA. trans-2-Methyl-5-isopropylhexa-2,5-dienoyl-CoA + H2O <=> 3-Hydroxy-2,6-dimethyl-5-methylene-heptanoyl-CoA (R06412, EC 4.2.1.17). Catalysed by enoyl-CoA hydratase: K9S39_15235; 3-hydroxyacyl-CoA dehydrogenase / enoyl-CoA hydratase / 3-hydroxybutyryl-CoA epimerase: K9S39_08120.
